9838 (GEMsforTrophicLevels): Beta oxidation of even-chain fatty acids (peroxisomal)
Organism: Camelus dromedarius
50 reactions and 8 genes.

- 12,15,18,21-tetracosatetraenoyl-CoA + 11 CoA + 11 H2O + 11 NAD+ + 7 O2 => 12 acetyl-CoA + 11 H+ + 7 H2O2 + 11 NADH in the peroxisome. HMR 3053, no gene assigned.
- (9Z,12Z,15Z,18Z,21Z)-tetracosapentaenoyl-CoA + 11 CoA + 11 H2O + 11 NAD+ + 6 O2 => 12 acetyl-CoA + 11 H+ + 6 H2O2 + 11 NADH in the peroxisome. HMR 3054, no gene assigned.
- (9Z,12Z,15Z,18Z)-tetracosatetraenoyl-CoA + 11 CoA + 11 H2O + 11 NAD+ + 11 O2 => 12 acetyl-CoA + 3 H+ + 11 H2O2 + 11 NADH in the peroxisome. HMR 3055, no gene assigned.
- hexacosanoyl-CoA + O2 => (2E)-hexacosenoyl-CoA + H2O2 in the peroxisome. Acyl Coenzyme A Oxidase (EC 1.3.3.6), encoded by ACOX3 or ACOX1. PMID 7876265, 17458872.
- (2E)-hexacosenoyl-CoA + H2O => 3-hydroxyhexacosanoyl-CoA in the peroxisome. Enoyl Coenzyme A Hydratase (EC 4.2.1.17), encoded by EHHADH and HADHA and ECI2. PMID 16385454, 8902629, 9089413.
- 3-hydroxyhexacosanoyl-CoA + NAD+ => 3-oxohexacosanoyl-CoA + H+ + NADH in the peroxisome. 3-Hydroxyacyl Coenzyme A Dehydrogenase (EC 1.1.1.35, 1.1.1.211), encoded by EHHADH and HSD17B4 and ACAA1. PMID 16385454, 8902629, 9089413.
- 3-oxohexacosanoyl-CoA + CoA => acetyl-CoA + tetracosanoyl-CoA in the peroxisome. HMR_3060 (EC 2.3.1.16), encoded by MYO5B and ACAA1. PMID 1679347.
- O2 + tetracosanoyl-CoA => (2E)-tetracosenoyl-CoA + H2O2 in the peroxisome. Acyl Coenzyme A Oxidase (EC 1.3.3.6), encoded by ACOX3 or ACOX1.
- (2E)-tetracosenoyl-CoA + H2O => 3-hydroxytetracosanoyl-CoA in the peroxisome. Enoyl Coenzyme A Hydratase (EC 4.2.1.17), encoded by EHHADH and HADHA and ECI2.
- 3-hydroxytetracosanoyl-CoA + NAD+ => 3-oxotetracosanoyl-CoA + H+ + NADH in the peroxisome. 3-Hydroxyacyl Coenzyme A Dehydrogenase (EC 1.1.1.35, 1.1.1.211), encoded by EHHADH and HSD17B4 and ACAA1.
- 3-oxotetracosanoyl-CoA + CoA => acetyl-CoA + docosanoyl-CoA in the peroxisome. Acetyl Coenzyme A C-Acyltransferase (EC 2.3.1.16), encoded by MYO5B and ACAA1.
- docosanoyl-CoA + O2 => (2E)-docosenoyl-CoA + H2O2 in the peroxisome. Acyl Coenzyme A Oxidase (EC 1.3.3.6), encoded by ACOX3 or ACOX1.
- (2E)-docosenoyl-CoA + H2O => 3-hydroxydocosanoyl-CoA in the peroxisome. Enoyl Coenzyme A Hydratase (EC 4.2.1.17), encoded by EHHADH and HADHA and ECI2.
- 3-hydroxydocosanoyl-CoA + NAD+ => 3-oxodocosanoyl-CoA + H+ + NADH in the peroxisome. 3-Hydroxyacyl Coenzyme A Dehydrogenase (EC 1.1.1.35, 1.1.1.211), encoded by EHHADH and HSD17B4 and ACAA1.
- 3-oxodocosanoyl-CoA + CoA => acetyl-CoA + eicosanoyl-CoA in the peroxisome. Acetyl Coenzyme A C-Acyltransferase (EC 2.3.1.16), encoded by MYO5B and ACAA1.
- eicosanoyl-CoA + O2 => (2E)-eicosenoyl-CoA + H2O2 in the peroxisome. Acyl Coenzyme A Oxidase (EC 1.3.3.6), encoded by ACOX3 or ACOX1.
- (2E)-eicosenoyl-CoA + H2O => 3-hydroxyeicosanoyl-CoA in the peroxisome. Enoyl Coenzyme A Hydratase (EC 4.2.1.17), encoded by EHHADH and HADHA and ECI2.
- 3-hydroxyeicosanoyl-CoA + NAD+ => 3-oxoeicosanoyl-CoA + H+ + NADH in the peroxisome. 3-Hydroxyacyl Coenzyme A Dehydrogenase (EC 1.1.1.35, 1.1.1.211), encoded by EHHADH and HSD17B4 and ACAA1.
- 3-oxoeicosanoyl-CoA + CoA => acetyl-CoA + stearoyl-CoA in the peroxisome. Acetyl Coenzyme A C-Acyltransferase (EC 2.3.1.16), encoded by MYO5B and ACAA1.
- O2 + stearoyl-CoA => (2E)-octadecenoyl-CoA + H2O2 in the peroxisome. HMR_3074 (EC 1.3.3.6), encoded by ACOX3 or ACOX1.
- (2E)-octadecenoyl-CoA + H2O => 3-hydroxyoctadecanoyl-CoA in the peroxisome. Enoyl Coenzyme A Hydratase (EC 4.2.1.17), encoded by EHHADH and HADHA and ECI2.
- 3-hydroxyoctadecanoyl-CoA + NAD+ => 3-oxooctadecanoyl-CoA + H+ + NADH in the peroxisome. 3-Hydroxyacyl Coenzyme A Dehydrogenase (EC 1.1.1.35, 1.1.1.211), encoded by EHHADH and HSD17B4 and ACAA1.
- 3-oxooctadecanoyl-CoA + CoA => acetyl-CoA + palmitoyl-CoA in the peroxisome. HMR_3077 (EC 2.3.1.16), encoded by MYO5B and ACAA1.
- O2 + palmitoyl-CoA => (2E)-hexadecenoyl-CoA + H2O2 in the peroxisome. HMR_3078 (EC 1.3.3.6), encoded by ACOX3 or ACOX1. PMID 17603022, 6240978, 7876265.
- (2E)-hexadecenoyl-CoA + H2O => (S)-3-hydroxyhexadecanoyl-CoA in the peroxisome. HMR_3079 (EC 4.2.1.17), encoded by EHHADH and HADHA and ECI2. PMID 8012501, 8188243.
- (S)-3-hydroxyhexadecanoyl-CoA + NAD+ => 3-oxopalmitoyl-CoA + H+ + NADH in the peroxisome. HMR_3080 (EC 1.1.1.35, 1.1.1.211), encoded by EHHADH and HSD17B4 and ACAA1. PMID 10231530, 10329704, 1550553, 1651711, 7150615, 8188243, 8687463, 9553139.
- 3-oxopalmitoyl-CoA + CoA => acetyl-CoA + myristoyl-CoA in the peroxisome. HMR_3081 (EC 2.3.1.16), encoded by MYO5B and ACAA1. PMID 10706581, 1121274, 1679347, 3194209, 6378901, 8241273.
- myristoyl-CoA + O2 => (2E)-tetradecenoyl-CoA + H2O2 in the peroxisome. HMR_3082 (EC 1.3.3.6), encoded by ACOX3 or ACOX1. PMID 17603022, 6240978, 7876265.
- (2E)-tetradecenoyl-CoA + H2O => (S)-3-hydroxytetradecanoyl-CoA in the peroxisome. HMR_3083 (EC 4.2.1.17), encoded by EHHADH and HADHA and ECI2. PMID 8012501, 8188243.
- (S)-3-hydroxytetradecanoyl-CoA + NAD+ => 3-oxotetradecanoyl-CoA + H+ + NADH in the peroxisome. HMR_3084 (EC 1.1.1.35, 1.1.1.211), encoded by EHHADH and HSD17B4 and ACAA1. PMID 10231530, 10329704, 1550553, 1651711, 7150615, 8188243, 8687463, 9553139.
- 3-oxotetradecanoyl-CoA + CoA => acetyl-CoA + lauroyl-CoA in the peroxisome. HMR_3085 (EC 2.3.1.16), encoded by MYO5B and ACAA1. PMID 1121274, 1679347, 3194209, 6378901, 8241273.
- lauroyl-CoA + O2 => (2E)-dodecenoyl-CoA + H2O2 in the peroxisome. HMR_3086 (EC 1.3.3.6), encoded by ACOX3 or ACOX1. PMID 17603022, 6240978, 7876265.
- (2E)-dodecenoyl-CoA + H2O => (S)-3-hydroxydodecanoyl-CoA in the peroxisome. HMR_3087 (EC 4.2.1.17), encoded by EHHADH and HADHA and ECI2. PMID 8012501, 8188243.
- (S)-3-hydroxydodecanoyl-CoA + NAD+ => 3-oxododecanoyl-CoA + H+ + NADH in the peroxisome. HMR_3088 (EC 1.1.1.35, 1.1.1.211), encoded by EHHADH and HSD17B4 and ACAA1. PMID 10231530, 10329704, 1550553, 1651711, 7150615, 8188243, 8687463, 9553139.
- 3-oxododecanoyl-CoA + CoA => acetyl-CoA + decanoyl-CoA in the peroxisome. HMR_3089 (EC 2.3.1.16), encoded by MYO5B and ACAA1. PMID 1121274, 1679347, 3194209, 6378901, 8241273.
- decanoyl-CoA + O2 => (2E)-decenoyl-CoA + H2O2 in the peroxisome. HMR_3090 (EC 1.3.3.6), encoded by ACOX3 or ACOX1. PMID 17603022, 6240978, 7876265.
- (2E)-decenoyl-CoA + H2O => (S)-hydroxydecanoyl-CoA in the peroxisome. HMR_3091 (EC 4.2.1.17), encoded by EHHADH and HADHA and ECI2. PMID 8012501, 8188243.
- (S)-hydroxydecanoyl-CoA + NAD+ => 3-oxodecanoyl-CoA + H+ + NADH in the peroxisome. HMR_3092 (EC 1.1.1.35, 1.1.1.211), encoded by EHHADH and HSD17B4 and ACAA1. PMID 10231530, 10329704, 1550553, 1651711, 7150615, 8188243, 8687463, 9553139.
- 3-oxodecanoyl-CoA + CoA => acetyl-CoA + octanoyl-CoA in the peroxisome. HMR_3093 (EC 2.3.1.16), encoded by MYO5B and ACAA1. PMID 1121274, 1679347, 3194209, 6378901, 8241273.
- O2 + octanoyl-CoA => (2E)-octenoyl-CoA + H2O2 in the peroxisome. Acyl Coenzyme A Oxidase (EC 1.3.3.6), encoded by ACOX3 or ACOX1. PMID 13295225, 3597357.
- (2E)-octenoyl-CoA + H2O => (S)-hydroxyoctanoyl-CoA in the peroxisome. Enoyl Coenzyme A Hydratase (EC 4.2.1.17), encoded by EHHADH and HADHA and ECI2. PMID 8012501, 8188243, 13295248.
- (S)-hydroxyoctanoyl-CoA + NAD+ => 3-oxooctanoyl-CoA + H+ + NADH in the peroxisome. 3-Hydroxyacyl Coenzyme A Dehydrogenase (EC 1.1.1.35, 1.1.1.211), encoded by EHHADH and HSD17B4 and ACAA1. PMID 10231530, 10329704, 1550553, 1651711, 7150615, 8188243, 8687463, 9553139.
- 3-oxooctanoyl-CoA + CoA => acetyl-CoA + hexanoyl-CoA in the peroxisome. Acetyl Coenzyme A C-Acyltransferase (EC 2.3.1.16), encoded by MYO5B and ACAA1. PMID 1121274, 1679347, 3194209, 6378901, 8241273, 1550553.
- hexanoyl-CoA + O2 => (2E)-hexenoyl-CoA + H2O2 in the peroxisome. Acyl Coenzyme A Oxidase (EC 1.3.3.6), encoded by ACOX3 or ACOX1. PMID 13295225, 3597357.
- (2E)-hexenoyl-CoA + H2O => (S)-hydroxyhexanoyl-CoA in the peroxisome. Enoyl Coenzyme A Hydratase (EC 4.2.1.17), encoded by EHHADH and HADHA and ECI2. PMID 8012501, 8188243.
- (S)-hydroxyhexanoyl-CoA + NAD+ => 3-oxohexanoyl-CoA + H+ + NADH in the peroxisome. 3-Hydroxyacyl Coenzyme A Dehydrogenase (EC 1.1.1.35, 1.1.1.211), encoded by EHHADH and HSD17B4 and ACAA1. PMID 10231530, 10329704, 1550553, 1651711, 7150615, 8188243, 8687463, 9553139.
- 3-oxohexanoyl-CoA + CoA => acetyl-CoA + butyryl-CoA in the peroxisome. Acetyl Coenzyme A C-Acyltransferase (EC 2.3.1.16), encoded by MYO5B and ACAA1. PMID 10806397, 1121274, 1679347, 1735445, 1979337, 2048733, 3194209, 6378901, 8241273, 1550553.
- butyryl-CoA + O2 => crotonyl-CoA + H2O2 in the peroxisome. Acyl Coenzyme A Oxidase (EC 1.3.3.6), encoded by ACOX3 or ACOX1. PMID 13295225, 3597357.
- crotonyl-CoA + H2O => (S)-3-hydroxybutyryl-CoA in the peroxisome. HMR_3103 (EC 4.2.1.17), encoded by EHHADH and HADHA and ECI2. PMID 1735445, 8012501, 8188243, 13295248.
- (S)-3-hydroxybutyryl-CoA + NAD+ => acetoacetyl-CoA + H+ + NADH in the peroxisome. HMR_3104 (EC 1.1.1.35, 1.1.1.211), encoded by EHHADH and HSD17B4 and ACAA1. PMID 10231530, 10329704, 1651711, 1735445, 6773478, 7150615, 8188243, 8687463, 9553139.